A KEGG organism pathway
Organism: Actinomyces graevenitzii (Prokaryotes > Bacteria > Actinomycetota > Actinomyces)
Projected from a reference pathway through KEGG orthologs, so not all of it need apply to this organism.

[Genes]
M3I41_08760: uracil-DNA glycosylase [K03648; EC 3.2.2.27]
mutM (M3I41_03180): bifunctional DNA-formamidopyrimidine glycosylase/DNA-(apurinic or apyrimidinic site) lyase [K10563; EC 3.2.2.23, 4.2.99.18]
M3I41_00980: exodeoxyribonuclease III [K01142; EC 3.1.11.2]
M3I41_06950: exodeoxyribonuclease III [K01142; EC 3.1.11.2]
ligA (M3I41_06715): NAD-dependent DNA ligase LigA [K01972; EC 6.5.1.2]

The pathway described above: Base excision repair - Actinomyces graevenitzii
KEGG pathway agh03410
Class: Genetic Information Processing > Replication and repair
